Organism: Chlamydomonas reinhardtii
Source: MapMan bin assignment (MapMan 3, JGI v5.5)

Ent-kaurenoic acid (1):
- CHLRE_11g467627v5 (uncharacterized protein)

MapMan bin: hormone metabolism > gibberelin > synthesis-degradation
Identifier: 17.6.1
Parent bin: hormone metabolism > gibberelin
Child terms with annotated genes: hormone metabolism > gibberelin > synthesis-degradation > ent-kaurenoic acid hydroxylase/oxygenase;hormone metabolism (1)
